AGORA2 Ruminococcus bicirculans 80 3: Arginine and proline metabolism
Organism: Ruminococcus bicirculans 80 3
12 reactions and 22 genes.

- N(2)-acetyl-L-ornithine + 2-Oxoglutarate ⇌ 2-acetamido-5-oxopentanoate + L-glutamate in the cytosol. acetylornithine transaminase (EC 2.6.1.11), encoded by 1160721.6.peg.1675.
- ATP + L-glutamate → ADP + L-Glutamate 5-phosphate in the cytosol. glutamate 5-kinase (EC 2.7.2.11), encoded by 1160721.6.peg.19.
- L-Glutamate 5-phosphate + H+ + NADPH ⇌ L-Glutamate 5-semialdehyde + NADP+ + phosphate in the cytosol. Glutamate-5-semialdehyde dehydrogenase, reversible (EC 1.2.1.41), encoded by 1160721.6.peg.20.
- N(2)-acetyl-L-ornithine + L-glutamate ⇌ N-acetyl-L-glutamate(2-) + Ornithine in the cytosol. ornithine transacetylase (EC 2.3.1.35), encoded by 1160721.6.peg.1673.
- N-acetyl-L-glutamate(2-) + ATP → N-acetyl-L-gamma-glutamyl phosphate(3-) + ADP in the cytosol. acetylglutamate kinase (EC 2.7.2.8), encoded by 1160721.6.peg.1674.
- S-Adenosyl-L-methionine + H+ ⇌ S-Adenosylmethioninamine + CO2 in the cytosol. Adenosylmethionine Decarboxylase (EC 4.1.1.50), encoded by 1160721.6.peg.1090.
- L-arginine + H+ → agmatinium(2+) + CO2 in the cytosol. arginine decarboxylase (EC 4.1.1.19), encoded by 1160721.6.peg.1091 or 1160721.6.peg.1388.
- agmatinium(2+) + H2O → Putrescine + Urea in the cytosol. agmatinase (EC 3.5.3.11), encoded by 1160721.6.peg.1790 or 1160721.6.peg.1775 or 1160721.6.peg.1093 or 1160721.6.peg.2380.
- H2O + 2 H+ + Urea → CO2 + 2 Ammonium in the cytosol. urease (EC 3.5.1.5), encoded by (1160721.6.peg.1795 and 1160721.6.peg.1797 and 1160721.6.peg.1796 and 1160721.6.peg.1798) or (1160721.6.peg.1794 and 1160721.6.peg.1793 and 1160721.6.peg.1793).
- 2-Oxoglutarate + erythro-4-hydroxy-L-glutamate(1-) → 4-hydroxy-2-oxoglutarate(2-) + L-glutamate in the cytosol. L-Erythro-4-Hydroxyglutamate:2-Oxoglutarate Aminotransferase (EC 2.6.1.1), encoded by 1160721.6.peg.31 or 1160721.6.peg.2208 or 1160721.6.peg.2056.
- NADP+ + L-proline ⇌ 1-Pyrroline-5-carboxylate + 2 H+ + NADPH in the cytosol. L-ProlineNADP+ 5-oxidoreductase (EC 1.5.1.2), encoded by 1160721.6.peg.2231.
- NAD+ + L-proline → 1-Pyrroline-5-carboxylate + 2 H+ + NADH in the cytosol. L-ProlineNAD+ 5-Oxidoreductase (EC 1.5.1.2, 1.5.99.8), encoded by 1160721.6.peg.2231.

Genes: 1160721.6.peg.1674, 1160721.6.peg.1675, 1160721.6.peg.1090, 1160721.6.peg.1790, 1160721.6.peg.1775, 1160721.6.peg.1093, 1160721.6.peg.2380, 1160721.6.peg.1091, 1160721.6.peg.1388, 1160721.6.peg.31, 1160721.6.peg.2208, 1160721.6.peg.2056, 1160721.6.peg.20, 1160721.6.peg.19, 1160721.6.peg.1673, 1160721.6.peg.2231, 1160721.6.peg.1795, 1160721.6.peg.1797, 1160721.6.peg.1796, 1160721.6.peg.1798, 1160721.6.peg.1794, 1160721.6.peg.1793